Fatty acid metabolism in Fundulus heteroclitus

Class: Lipid metabolism. Proteins placed by automatic annotation (unreviewed entries).

Member: palmitoyl-CoA hydrolase (EC 3.1.2.2). Genes: ENSFHEG00000006849.1 (A0A3Q2P1L6), ENSFHEG00000001613.1 (A0A3Q2Q6S5)
  hexadecanoyl-CoA + H2O = hexadecanoate + CoA + H(+) [RHEA:16645]
  tetradecanoyl-CoA + H2O = tetradecanoate + CoA + H(+) [RHEA:40119]
  dodecanoyl-CoA + H2O = dodecanoate + CoA + H(+) [RHEA:30135]
  butanoyl-CoA + H2O = butanoate + CoA + H(+) [RHEA:40111]
Member. Genes: ENSFHEG00000001613.1 (A0A3Q2Q4U8), ENSFHEG00000006849.1 (A0A3Q2QDY7)
  butanoyl-CoA + H2O = butanoate + CoA + H(+) [RHEA:40111]
Other members. Genes: ENSFHEG00000005647.1 (A0A3Q2NZ11), ENSFHEG00000009989.1 (A0A3Q2T3Z8)
